AGORA2 Dolosigranulum pigrum ATCC 51524: Galactose metabolism
Organism: Dolosigranulum pigrum ATCC 51524
7 reactions and 7 genes.

- 6-Phospho-D-galactose <-> D-Tagatose 6-phosphate in the cytosol. galactose-6-phosphate isomerase (EC 5.3.1.26), encoded by HMPREF9703_RS03545 or HMPREF9703_RS03540.
- H2O + Lactose -> D-Galactose + D-glucose in the cytosol. b-galactosidase (EC 3.2.1.23), encoded by HMPREF9703_RS00600.
- ATP + D-Galactose -> ADP + D-galactopyranose 1-phosphate + H+ in the cytosol. Galactokinase (EC 2.7.1.6), encoded by HMPREF9703_RS00590.
- D-galactopyranose 1-phosphate + H+ + UTP <-> Diphosphate + UDP-D-galactose(2-) in the cytosol. Galactose-1-Phosphate Uridylyltransferase (EC 2.7.7.10, 2.7.7.64), encoded by HMPREF9703_RS08015.
- UDPglucose <-> UDP-D-galactose(2-) in the cytosol. UDPglucose 4-Epimerase (EC 5.1.3.2), encoded by HMPREF9703_RS06060.
- D-galactopyranose 1-phosphate + UDPglucose <-> D-Glucose 1-phosphate + UDP-D-galactose(2-) in the cytosol. UDPglucose-Hexose-1-Phosphate Uridylyltransferase (EC 2.7.7.12), no gene assigned.
- D-Tagatose 1,6-biphosphate <-> Dihydroxyacetone phosphate + Glyceraldehyde 3-phosphate in the cytosol. Tagatose-bisphosphate aldolase (EC 4.1.2.40), encoded by HMPREF9703_RS03570.

Genes: HMPREF9703_RS03545, HMPREF9703_RS03540, HMPREF9703_RS00590, HMPREF9703_RS08015, HMPREF9703_RS00600, HMPREF9703_RS03570, HMPREF9703_RS06060